L-homocysteine biosynthesis in Allorhizobium borbori

Class: Amino-acid biosynthesis. Proteins placed by automatic annotation (unreviewed entries).

Sub-pathway: L-homocysteine from S-adenosyl-L-homocysteine
Step 1 of 1: adenosylhomocysteinase (EC 3.13.2.1). Genes: ahcY (GGQ66_002649, A0A7W6P2Q2)
  S-adenosyl-L-homocysteine + H2O = L-homocysteine + adenosine [RHEA:21708]
